EMBL GEMs Sulfurospirillum barnesii SES 3: NAD Metabolism
Organism: Sulfurospirillum barnesii SES 3
5 reactions and 2 genes.
The model file names no subsystems; reactions are grouped by the subsystem or pathway that their identifiers have in BiGG, VMH, KEGG or MetaCyc, so a group may be only a fragment of its pathway.

reaction | equation | compartment | EC | gene rule | PMID
Nicotinate-mononucleotide adenylyltransferase | ATP + Deamino-NAD+ + L-Glutamine + H2O => AMP + L-Glutamate + H+ + NAD+ + Diphosphate | cytosol | 6.3.5.1 | WP_014769496.1 | -
Nicotinamide ribonucleotide phosphohydrolase | H2O + NMN => Phosphate + N Ribosylnicotinamide C11H15N2O5 | cytosol | 3.1.3.5 | WP_014769340.1 | -
Purine nucleoside phosphorylase | Phosphate + N Ribosylnicotinamide C11H15N2O5 <=> H+ + Nicotinamide + Alpha-D-Ribose 1-phosphate | cytosol | 2.4.2.1 | - | -
Nucleotide phosphatase | H+ + Nicotinate + Alpha-D-Ribose 1-phosphate => Phosphate + Nicotinate D-ribonucleoside | cytosol | 2.4.2.1 | - | -
Nicotinate D-ribonucleotide synthase (ATP) | ATP + Nicotinate D-ribonucleoside => ADP + H+ + Nicotinate D-ribonucleotide | cytosol | 2.7.1.173 | WP_014769340.1 | -